DNA replication in Rynchops niger

Class: Genetic information processing. Proteins placed by automatic annotation (unreviewed entries).

Member: ribonucleoside-diphosphate reductase (EC 1.17.4.1). Genes: Rrm1 (RYNNIG_R01164, A0A7L1JQ66)
  a 2'-deoxyribonucleoside 5'-diphosphate + [thioredoxin]-disulfide + H2O = a ribonucleoside 5'-diphosphate + [thioredoxin]-dithiol [RHEA:23252]
